Pentose phosphate pathway in Salimicrobium jeotgali

Class: Carbohydrate degradation. Proteins placed by automatic annotation (unreviewed entries).

Sub-pathway: D-glyceraldehyde 3-phosphate and beta-D-fructose 6-phosphate from D-ribose 5-phosphate and D-xylulose 5-phosphate (non-oxidative stage)
Step 2 of 3: transaldolase (EC 2.2.1.2). Genes: tal (MJ3_08661, K2GAP4)
  D-sedoheptulose 7-phosphate + D-glyceraldehyde 3-phosphate = D-erythrose 4-phosphate + beta-D-fructose 6-phosphate [RHEA:17053]

Sub-pathway: D-ribulose 5-phosphate from D-glucose 6-phosphate (oxidative stage)
Step 1 of 3: glucose-6-phosphate dehydrogenase (NADP(+)) (EC 1.1.1.49); glucose-6-phosphate dehydrogenase [NAD(P)(+)] (EC 1.1.1.363). Genes: zwf (MJ3_07198, K2GB41)
  D-glucose 6-phosphate + NADP(+) = 6-phospho-D-glucono-1,5-lactone + NADPH + H(+) [RHEA:15841]
Step 3 of 3: phosphogluconate dehydrogenase (NADP(+)-dependent, decarboxylating) (EC 1.1.1.44). Genes: MJ3_06318 (K2FL83)
  6-phospho-D-gluconate + NADP(+) = D-ribulose 5-phosphate + CO2 + NADPH [RHEA:10116]
